# Ribosome - Actinobacillus genomosp. 1
KEGG pathway agp03010
Organism: Actinobacillus genomosp. 1 (Prokaryotes > Bacteria > other Gammaproteobacteria > Actinobacillus)
Derived from the reference map by orthology, which does not show that the pathway is active here.
Class: Genetic Information Processing > Translation

Genes:
  rpsA (NYR63_03785): 30S ribosomal protein S1 [K02945]
  rpsB (NYR63_02935): 30S ribosomal protein S2 [K02967]
  rpsC (NYR63_09700): 30S ribosomal protein S3 [K02982]
  rpsD (NYR63_09790): 30S ribosomal protein S4 [K02986]
  rpsE (NYR63_09755): 30S ribosomal protein S5 [K02988]
  rpsF (NYR63_06100): 30S ribosomal protein S6 [K02990]
  rpsG (NYR63_07815): 30S ribosomal protein S7 [K02992]
  rpsH (NYR63_09740): 30S ribosomal protein S8 [K02994]
  rpsI (NYR63_03130): 30S ribosomal protein S9 [K02996]
  rpsJ (NYR63_09665): 30S ribosomal protein S10 [K02946]
  rpsK (NYR63_09785): 30S ribosomal protein S11 [K02948]
  rpsL (NYR63_07820): 30S ribosomal protein S12 [K02950]
  rpsM (NYR63_09780): 30S ribosomal protein S13 [K02952]
  rpsN (NYR63_09735): 30S ribosomal protein S14 [K02954]
  rpsO (NYR63_05280): 30S ribosomal protein S15 [K02956]
  rpsP (NYR63_09805): 30S ribosomal protein S16 [K02959]
  rpsQ (NYR63_09715): 30S ribosomal protein S17 [K02961]
  rpsR (NYR63_06090): 30S ribosomal protein S18 [K02963]
  rpsS (NYR63_09690): 30S ribosomal protein S19 [K02965]
  rpsT (NYR63_08390): 30S ribosomal protein S20 [K02968]
  rpsU (NYR63_07585): 30S ribosomal protein S21 [K02970]
  rplA (NYR63_09265): 50S ribosomal protein L1 [K02863]
  rplB (NYR63_09685): 50S ribosomal protein L2 [K02886]
  rplC (NYR63_09670): 50S ribosomal protein L3 [K02906]
  rplD (NYR63_09675): 50S ribosomal protein L4 [K02926]
  rplE (NYR63_09730): 50S ribosomal protein L5 [K02931]
  rplF (NYR63_09745): 50S ribosomal protein L6 [K02933]
  rplL (NYR63_09455): 50S ribosomal protein L7/L12 [K02935]
  rplI (NYR63_06085): 50S ribosomal protein L9 [K02939]
  rplJ (NYR63_09450): 50S ribosomal protein L10 [K02864]
  rplK (NYR63_09260): 50S ribosomal protein L11 [K02867]
  rplM (NYR63_03125): 50S ribosomal protein L13 [K02871]
  rplN (NYR63_09720): 50S ribosomal protein L14 [K02874]
  rplO (NYR63_09765): 50S ribosomal protein L15 [K02876]
  rplP (NYR63_09705): 50S ribosomal protein L16 [K02878]
  rplQ (NYR63_09800): 50S ribosomal protein L17 [K02879]
  rplR (NYR63_09750): 50S ribosomal protein L18 [K02881]
  rplS (NYR63_09820): 50S ribosomal protein L19 [K02884]
  rplT (NYR63_05420): 50S ribosomal protein L20 [K02887]
  rplU (NYR63_11000): 50S ribosomal protein L21 [K02888]
  rplV (NYR63_09695): 50S ribosomal protein L22 [K02890]
  rplW (NYR63_09680): 50S ribosomal protein L23 [K02892]
  rplX (NYR63_09725): 50S ribosomal protein L24 [K02895]
  rplY (NYR63_02720): 50S ribosomal protein L25 [K02897]
  rpmA (NYR63_11005): 50S ribosomal protein L27 [K02899]
  rpmB (NYR63_10855): 50S ribosomal protein L28 [K02902]
  rpmC (NYR63_09710): 50S ribosomal protein L29 [K02904]
  rpmD (NYR63_09760): 50S ribosomal protein L30 [K02907]
  NYR63_09985: type B 50S ribosomal protein L31 [K02909]
  rpmE (NYR63_05195): 50S ribosomal protein L31 [K02909]
  rpmF (NYR63_07425): 50S ribosomal protein L32 [K02911]
  rpmG (NYR63_10860): 50S ribosomal protein L33 [K02913]
  rpmH (NYR63_10705): 50S ribosomal protein L34 [K02914]
  rpmI (NYR63_05425): 50S ribosomal protein L35 [K02916]
  rpmJ (NYR63_09775): 50S ribosomal protein L36 [K02919]
  ykgO (NYR63_09990): type B 50S ribosomal protein L36 [K02919]
  NYR63_08905: 16S ribosomal RNA [K01977]
  NYR63_08295: 16S ribosomal RNA [K01977]
  NYR63_00315: 16S ribosomal RNA [K01977]
  NYR63_01390: 16S ribosomal RNA [K01977]
  NYR63_07335: 16S ribosomal RNA [K01977]
  NYR63_10195: 16S ribosomal RNA [K01977]
  NYR63_00330: 23S ribosomal RNA [K01980]
  NYR63_01405: 23S ribosomal RNA [K01980]
  NYR63_10205: 23S ribosomal RNA [K01980]
  NYR63_07325: 23S ribosomal RNA [K01980]
  NYR63_08890: 23S ribosomal RNA [K01980]
  NYR63_08285: 23S ribosomal RNA [K01980]
  rrf (NYR63_08275): 5S ribosomal RNA [K01985]
  rrf (NYR63_08280): 5S ribosomal RNA [K01985]
  rrf (NYR63_00335): 5S ribosomal RNA [K01985]
  rrf (NYR63_07320): 5S ribosomal RNA [K01985]
  rrf (NYR63_08885): 5S ribosomal RNA [K01985]
  rrf (NYR63_10210): 5S ribosomal RNA [K01985]
  rrf (NYR63_01410): 5S ribosomal RNA [K01985]
